L-threonine biosynthesis in Brucella rhizosphaerae

Class: Amino-acid biosynthesis. Proteins placed by automatic annotation (unreviewed entries).

Sub-pathway: L-threonine from L-aspartate
Step 1 of 5: aspartate kinase (EC 2.7.2.4). Genes: CEV32_1698 (A0A256F3G4)
  L-aspartate + ATP = 4-phospho-L-aspartate + ADP [RHEA:23776]
Step 2 of 5: aspartate-semialdehyde dehydrogenase (EC 1.2.1.11). Genes: asd (CEV32_4494, A0A256FLR1)
  L-aspartate 4-semialdehyde + phosphate + NADP(+) = 4-phospho-L-aspartate + NADPH + H(+) [RHEA:24284]
Step 4 of 5: homoserine kinase (EC 2.7.1.39). Genes: thrB (CEV32_2571, A0A256F5L4)
  L-homoserine + ATP = O-phospho-L-homoserine + ADP + H(+) [RHEA:13985]
Step 5 of 5: threonine synthase (EC 4.2.3.1). Genes: thrC (CEV32_2581, A0A256F5M4)
  O-phospho-L-homoserine + H2O = L-threonine + phosphate [RHEA:10840]

Not placed at a step:
Other members. Genes: CEV32_0776 (A0A256FCL9)
